Pathway: Purine metabolism - Kangiella profundi
KEGG pathway kpd00230
Organism: Kangiella profundi (Prokaryotes > Bacteria > other Gammaproteobacteria > Kangiella)
Genes are placed on KEGG's reference pathway by orthology. The organism may not use every step.
Class: Metabolism > Nucleotide metabolism

De novo purine biosynthesis, PRPP + glutamine => IMP (module M00048, complete in this genome)
Step 1: 5-Phospho-alpha-D-ribose 1-diphosphate + L-Glutamine => 5-Phosphoribosylamine. 5-Phosphoribosylamine + Diphosphate + L-Glutamate <=> L-Glutamine + 5-Phospho-alpha-D-ribose 1-diphosphate + H2O (R01072, EC 2.4.2.14). Catalysed by amidophosphoribosyltransferase: CW740_06940.
Step 2: 5-Phosphoribosylamine => 5'-Phosphoribosylglycinamide. ATP + 5-Phosphoribosylamine + Glycine <=> ADP + Orthophosphate + 5'-Phosphoribosylglycinamide (R04144, EC 6.3.4.13). Catalysed by phosphoribosylamine---glycine ligase: CW740_00985.
Step 3: 5'-Phosphoribosylglycinamide => 5'-Phosphoribosyl-N-formylglycinamide. 10-Formyltetrahydrofolate + 5'-Phosphoribosylglycinamide <=> Tetrahydrofolate + 5'-Phosphoribosyl-N-formylglycinamide (R04325, EC 2.1.2.2). Catalysed by phosphoribosylglycinamide formyltransferase 1: CW740_04420. Alternatively: Formate + ATP + 5'-Phosphoribosylglycinamide <=> ADP + Orthophosphate + 5'-Phosphoribosyl-N-formylglycinamide (R06974, EC 6.3.1.21). Catalysed by phosphoribosylglycinamide formyltransferase 2: purT (CW740_03750).
Step 4: 5'-Phosphoribosyl-N-formylglycinamide => 2-(Formamido)-N1-(5'-phosphoribosyl)acetamidine. ATP + 5'-Phosphoribosyl-N-formylglycinamide + L-Glutamine + H2O <=> ADP + Orthophosphate + 2-(Formamido)-N1-(5'-phosphoribosyl)acetamidine + L-Glutamate (R04463, EC 6.3.5.3). Catalysed by phosphoribosylformylglycinamidine synthase: CW740_03705.
Step 5: 2-(Formamido)-N1-(5'-phosphoribosyl)acetamidine => Aminoimidazole ribotide. ATP + 2-(Formamido)-N1-(5'-phosphoribosyl)acetamidine <=> ADP + Orthophosphate + Aminoimidazole ribotide (R04208, EC 6.3.3.1). Catalysed by phosphoribosylformylglycinamidine cyclo-ligase: CW740_04425.
Step 6: Aminoimidazole ribotide => 5-Carboxyamino-1-(5-phospho-D-ribosyl)imidazole. ATP + Aminoimidazole ribotide + HCO3- <=> ADP + Orthophosphate + 5-Carboxyamino-1-(5-phospho-D-ribosyl)imidazole (R07404, EC 6.3.4.18). Catalysed by 5-(carboxyamino)imidazole ribonucleotide synthase: CW740_11195.
Step 7: 5-Carboxyamino-1-(5-phospho-D-ribosyl)imidazole <=> 1-(5-Phospho-D-ribosyl)-5-amino-4-imidazolecarboxylate (R07405, EC 5.4.99.18). Catalysed by 5-(carboxyamino)imidazole ribonucleotide mutase: purE (CW740_11190).
Step 8: 1-(5-Phospho-D-ribosyl)-5-amino-4-imidazolecarboxylate <=> 1-(5'-Phosphoribosyl)-5-amino-4-(N-succinocarboxamide)-imidazole. ATP + 1-(5-Phospho-D-ribosyl)-5-amino-4-imidazolecarboxylate + L-Aspartate <=> ADP + Orthophosphate + 1-(5'-Phosphoribosyl)-5-amino-4-(N-succinocarboxamide)-imidazole (R04591, EC 6.3.2.6). Catalysed by phosphoribosylaminoimidazole-succinocarboxamide synthase: CW740_10275.
Step 9: 1-(5'-Phosphoribosyl)-5-amino-4-(N-succinocarboxamide)-imidazole <=> 1-(5'-Phosphoribosyl)-5-amino-4-imidazolecarboxamide. 1-(5'-Phosphoribosyl)-5-amino-4-(N-succinocarboxamide)-imidazole <=> Fumarate + 1-(5'-Phosphoribosyl)-5-amino-4-imidazolecarboxamide (R04559, EC 4.3.2.2). Catalysed by adenylosuccinate lyase: CW740_04975.
Step 10: 1-(5'-Phosphoribosyl)-5-amino-4-imidazolecarboxamide => 1-(5'-Phosphoribosyl)-5-formamido-4-imidazolecarboxamide. 10-Formyltetrahydrofolate + 1-(5'-Phosphoribosyl)-5-amino-4-imidazolecarboxamide <=> Tetrahydrofolate + 1-(5'-Phosphoribosyl)-5-formamido-4-imidazolecarboxamide (R04560, EC 2.1.2.3). Catalysed by phosphoribosylaminoimidazolecarboxamide formyltransferase / IMP cyclohydrolase: purH (CW740_00990).
Step 11: 1-(5'-Phosphoribosyl)-5-formamido-4-imidazolecarboxamide <=> IMP. IMP + H2O <=> 1-(5'-Phosphoribosyl)-5-formamido-4-imidazolecarboxamide (R01127, EC 3.5.4.10). Catalysed by phosphoribosylaminoimidazolecarboxamide formyltransferase / IMP cyclohydrolase: purH.

Guanine ribonucleotide biosynthesis, IMP => GDP,GTP (module M00050, complete in this genome)
Step 1: IMP => Xanthosine 5'-phosphate. IMP + NAD+ + H2O <=> Xanthosine 5'-phosphate + NADH + H+ (R01130, EC 1.1.1.205). Catalysed by IMP dehydrogenase: CW740_08535.
Step 2: Xanthosine 5'-phosphate => GMP. ATP + Xanthosine 5'-phosphate + Ammonia <=> AMP + Diphosphate + GMP (R01230, EC 6.3.5.2). Catalysed by GMP synthase (glutamine-hydrolysing): guaA (CW740_08530). Alternatively: ATP + Xanthosine 5'-phosphate + L-Glutamine + H2O <=> AMP + Diphosphate + GMP + L-Glutamate (R01231, EC 6.3.5.2). Catalysed by GMP synthase (glutamine-hydrolysing): guaA.
Step 3: GMP <=> GDP. ATP + GMP <=> ADP + GDP (R00332, EC 2.7.4.8). Catalysed by guanylate kinase: CW740_11365.
Step 4: GDP <=> GTP. ATP + GDP <=> ADP + GTP (R00330, EC 2.7.4.6). Catalysed by nucleoside-diphosphate kinase: CW740_08590.

Adenine ribonucleotide biosynthesis, IMP => ADP,ATP (module M00049, complete in this genome)
Step 1: IMP => N6-(1,2-Dicarboxyethyl)-AMP. GTP + IMP + L-Aspartate <=> GDP + Orthophosphate + N6-(1,2-Dicarboxyethyl)-AMP (R01135, EC 6.3.4.4). Catalysed by adenylosuccinate synthase: CW740_02365.
Step 2: N6-(1,2-Dicarboxyethyl)-AMP => AMP. N6-(1,2-Dicarboxyethyl)-AMP <=> Fumarate + AMP (R01083, EC 4.3.2.2). Catalysed by adenylosuccinate lyase: CW740_04975.
Step 3: AMP <=> ADP. ATP + AMP <=> 2 ADP (R00127, EC 2.7.4.3). Catalysed by adenylate kinase: CW740_04940.
Step 4: ADP <=> ATP. ATP + NDP <=> ADP + Nucleoside triphosphate (R00331, EC 2.7.4.6). Catalysed by nucleoside-diphosphate kinase: CW740_08590.

Deoxyribonucleotide biosynthesis, ADP/GDP/CDP/UDP => dATP/dGTP/dCTP/dUTP (module M00053, complete in this genome)
Step 1: ADP => dADP. dADP + Thioredoxin disulfide + H2O <=> Thioredoxin + ADP (R02017, EC 1.17.4.1). Catalysed by ribonucleoside-diphosphate reductase alpha chain: CW740_08160; ribonucleoside-diphosphate reductase beta chain: CW740_08165.
Step 2: dADP <=> dATP. ATP + dADP <=> ADP + dATP (R01137, EC 2.7.4.6). Catalysed by nucleoside-diphosphate kinase: CW740_08590.
Step 3: New starting compound: GDP => dGDP. dGDP + Thioredoxin disulfide + H2O <=> GDP + Thioredoxin (R02019, EC 1.17.4.1). Catalysed by ribonucleoside-diphosphate reductase alpha chain: CW740_08160; ribonucleoside-diphosphate reductase beta chain: CW740_08165.
Step 4: dGDP <=> dGTP. ATP + dGDP <=> ADP + dGTP (R01857, EC 2.7.4.6). Catalysed by nucleoside-diphosphate kinase: CW740_08590.
Step 5: New starting compound: CDP => dCDP. dCDP + Thioredoxin disulfide + H2O <=> Thioredoxin + CDP (R02024, EC 1.17.4.1). Catalysed by ribonucleoside-diphosphate reductase alpha chain: CW740_08160; ribonucleoside-diphosphate reductase beta chain: CW740_08165.
Step 6: dCDP => dCTP. ATP + dCDP <=> ADP + dCTP (R02326, EC 2.7.4.6). Catalysed by nucleoside-diphosphate kinase: CW740_08590.
Step 7: New starting compound: UDP => dUDP. dUDP + Thioredoxin disulfide + H2O <=> Thioredoxin + UDP (R02018, EC 1.17.4.1). Catalysed by ribonucleoside-diphosphate reductase alpha chain: CW740_08160; ribonucleoside-diphosphate reductase beta chain: CW740_08165.
Step 8: dUDP => dUTP. ATP + dUDP <=> ADP + dUTP (R02331, EC 2.7.4.6). Catalysed by nucleoside-diphosphate kinase: CW740_08590.

Adenine ribonucleotide degradation, AMP => Urate (module M00958, partly present)
Step 1: AMP => IMP. Reaction R00181. No gene is listed for this step.
Step 2: IMP => Inosine. IMP + H2O <=> Inosine + Orthophosphate (R01126, EC 3.1.3.5, 3.1.3.-). Catalysed by 5'-nucleotidase: CW740_07660; 5'/3'-nucleotidase: CW740_03965; GMP/IMP 5'-nucleotidase: CW740_10775.
Step 3: From the substrate of step 1: AMP => Adenosine. AMP + H2O <=> Adenosine + Orthophosphate (R00183, EC 3.1.3.5). Catalysed by 5'-nucleotidase: CW740_07660; 5'/3'-nucleotidase: CW740_03965.
Step 4: Adenosine => Inosine. Adenosine + H2O <=> Inosine + Ammonia (R01560, EC 3.5.4.4). Catalysed by purine-nucleoside/S-methyl-5'-thioadenosine phosphorylase / adenosine deaminase: CW740_05160.
Step 5: Inosine <=> Hypoxanthine. Inosine + Orthophosphate <=> Hypoxanthine + alpha-D-Ribose 1-phosphate (R01863, EC 2.4.2.1). Catalysed by purine-nucleoside/S-methyl-5'-thioadenosine phosphorylase / adenosine deaminase: CW740_05160.
Step 6: Hypoxanthine => Xanthine. Reaction R01768 or R01769. No gene is listed for this step.
Step 7: Xanthine => Urate. Reaction R02103 or R02107. No gene is listed for this step.

Guanine ribonucleotide degradation, GMP => Urate (module M00959, partly present)
Step 1: GMP => Guanosine. GMP + H2O <=> Guanosine + Orthophosphate (R01227, EC 3.1.3.5, 3.1.3.-). Catalysed by 5'-nucleotidase: CW740_07660; 5'/3'-nucleotidase: CW740_03965; GMP/IMP 5'-nucleotidase: CW740_10775.
Step 2: Guanosine <=> Guanine. Guanosine + Orthophosphate <=> Guanine + alpha-D-Ribose 1-phosphate (R02147, EC 2.4.2.1). Catalysed by purine-nucleoside/S-methyl-5'-thioadenosine phosphorylase / adenosine deaminase: CW740_05160.
Step 3: Guanine => Xanthine. Reaction R01676. No gene is listed for this step.
Step 4: Xanthine => Urate. Reaction R02103 or R02107. No gene is listed for this step.

Further reactions
  D-Ribose 5-phosphate => 5-Phospho-alpha-D-ribose 1-diphosphate. ATP + D-Ribose 5-phosphate <=> AMP + 5-Phospho-alpha-D-ribose 1-diphosphate (R01049, EC 2.7.6.1). Catalysed by ribose-phosphate pyrophosphokinase: CW740_06065, CW740_06335, CW740_02820.
  AMP => Adenine. AMP + H2O <=> Adenine + D-Ribose 5-phosphate (R00182, EC 3.2.2.4). Catalysed by pyrimidine/purine-5'-nucleotide nucleosidase: CW740_05120.
  Hypoxanthine => IMP. IMP + Diphosphate <=> Hypoxanthine + 5-Phospho-alpha-D-ribose 1-diphosphate (R01132, EC 2.4.2.8). Catalysed by hypoxanthine phosphoribosyltransferase: CW740_04435.
  dAMP <=> dADP. ATP + dAMP <=> ADP + dADP (R01547, EC 2.7.4.3). Catalysed by adenylate kinase: CW740_04940.
  dAMP <=> Deoxyadenosine. dAMP + H2O <=> Deoxyadenosine + Orthophosphate (R02088, EC 3.1.3.5). Catalysed by 5'-nucleotidase: CW740_07660; 5'/3'-nucleotidase: CW740_03965.
  Adenosine <=> Adenine. Adenosine + Orthophosphate <=> Adenine + alpha-D-Ribose 1-phosphate (R01561, EC 2.4.2.1). Catalysed by purine-nucleoside/S-methyl-5'-thioadenosine phosphorylase / adenosine deaminase: CW740_05160.
  Xanthine => Xanthosine 5'-phosphate. Xanthosine 5'-phosphate + Diphosphate <=> Xanthine + 5-Phospho-alpha-D-ribose 1-diphosphate (R02142, EC 2.4.2.8). Catalysed by hypoxanthine phosphoribosyltransferase: CW740_04435.
  Xanthosine 5'-phosphate => Xanthosine. Xanthosine 5'-phosphate + H2O <=> Xanthosine + Orthophosphate (R02719, EC 3.1.3.5). Catalysed by 5'-nucleotidase: CW740_07660; 5'/3'-nucleotidase: CW740_03965.
  P1,P4-Bis(5'-adenosyl)tetraphosphate => ADP. P1,P4-Bis(5'-adenosyl)tetraphosphate + H2O <=> 2 ADP (R00125, EC 3.6.1.41). Catalysed by bis(5'-nucleosyl)-tetraphosphatase (symmetrical): CW740_11330.
  ATP => AMP. ATP + H2O <=> AMP + Diphosphate (R00087, EC 3.6.1.9). Catalysed by nucleoside triphosphate diphosphatase: CW740_03875.
  3',5'-Cyclic AMP => AMP. 3',5'-Cyclic AMP + H2O <=> AMP (R00191, EC 3.1.4.53). Catalysed by 3',5'-cyclic-AMP phosphodiesterase: CW740_09435.
  ATP => dATP. ATP + Formate <=> dATP + CO2 + H2O (R11634, EC 1.1.98.6). Catalysed by ribonucleoside-triphosphate reductase (formate): CW740_05815.
  Guanine => GMP. GMP + Diphosphate <=> Guanine + 5-Phospho-alpha-D-ribose 1-diphosphate (R01229, EC 2.4.2.8). Catalysed by hypoxanthine phosphoribosyltransferase: CW740_04435.
  dGTP => dGMP. dGTP + H2O <=> dGMP + Diphosphate (R01855, EC 3.6.1.-). Catalysed by XTP/dITP diphosphohydrolase: rdgB (CW740_00815).
  dGMP <=> Deoxyguanosine. dGMP + H2O <=> Deoxyguanosine + Orthophosphate (R01968, EC 3.1.3.5). Catalysed by 5'-nucleotidase: CW740_07660; 5'/3'-nucleotidase: CW740_03965.
  dGMP <=> dGDP. ATP + dGMP <=> ADP + dGDP (R02090, EC 2.7.4.8). Catalysed by guanylate kinase: CW740_11365.
  N6-Succino-2-amino-2'-deoxyadenylate => dZMP. N6-Succino-2-amino-2'-deoxyadenylate <=> dZMP + Fumarate (R12851, EC 4.3.2.2). Catalysed by adenylosuccinate lyase: CW740_04975.
  dZMP => dZDP. dZMP + ATP <=> dZDP + ADP (R12852, EC 2.7.4.8). Catalysed by guanylate kinase: CW740_11365.
  dZDP => dZTP. dZDP + ATP <=> dZTP + ADP (R12853, EC 2.7.4.6). Catalysed by nucleoside-diphosphate kinase: CW740_08590.
  GTP => GMP. GTP + H2O <=> GMP + Diphosphate (R00426, EC 3.6.1.9). Catalysed by nucleoside triphosphate diphosphatase: CW740_03875.
  GTP => Guanosine 3'-diphosphate 5'-triphosphate. ATP + GTP <=> AMP + Guanosine 3'-diphosphate 5'-triphosphate (R00429, EC 2.7.6.5). Catalysed by GTP pyrophosphokinase: CW740_03870; GTP diphosphokinase / guanosine-3',5'-bis(diphosphate) 3'-diphosphatase: CW740_11375.
  Guanosine 3'-diphosphate 5'-triphosphate <=> Guanosine 3',5'-bis(diphosphate). Guanosine 3'-diphosphate 5'-triphosphate + H2O <=> Guanosine 3',5'-bis(diphosphate) + Orthophosphate (R03409, EC 3.6.1.11, 3.6.1.40). Catalysed by exopolyphosphatase / guanosine-5'-triphosphate,3'-diphosphate pyrophosphatase: CW740_04065.
  Guanosine 3',5'-bis(diphosphate) <=> GDP. Guanosine 3',5'-bis(diphosphate) + H2O <=> GDP + Diphosphate (R00336, EC 3.1.7.2). Catalysed by GTP diphosphokinase / guanosine-3',5'-bis(diphosphate) 3'-diphosphatase: CW740_11375.
  GTP => dGTP. GTP + Formate <=> dGTP + CO2 + H2O (R11633, EC 1.1.98.6). Catalysed by ribonucleoside-triphosphate reductase (formate): CW740_05815.
  IDP <=> ITP. ATP + IDP <=> ADP + ITP (R00722, EC 2.7.4.6). Catalysed by nucleoside-diphosphate kinase: CW740_08590.
  ITP => IMP. ITP + H2O <=> IMP + Diphosphate (R00720, EC 3.6.1.66). Catalysed by XTP/dITP diphosphohydrolase: rdgB; nucleoside triphosphate diphosphatase: CW740_03875.
  ADP-ribose => D-Ribose 5-phosphate. ADP-ribose + H2O <=> AMP + D-Ribose 5-phosphate (R01054, EC 3.6.1.13, 3.6.1.-). Catalysed by ADP-ribose diphosphatase: nudF (CW740_09445); ADP compounds hydrolase: CW740_10770.
  alpha-D-Ribose 1-phosphate <=> D-Ribose 5-phosphate (R01057, EC 5.4.2.2). Catalysed by phosphomannomutase / phosphoglucomutase: CW740_10355.
  XTP => Xanthosine 5'-phosphate. XTP + H2O <=> Xanthosine 5'-phosphate + Diphosphate (R02720, EC 3.6.1.66). Catalysed by XTP/dITP diphosphohydrolase: rdgB.
  dIDP <=> dITP. ATP + dIDP <=> ADP + dITP (R03530, EC 2.7.4.6). Catalysed by nucleoside-diphosphate kinase: CW740_08590.
  dITP => 2'-Deoxyinosine 5'-phosphate. dITP + H2O <=> 2'-Deoxyinosine 5'-phosphate + Diphosphate (R03531, EC 3.6.1.66). Catalysed by XTP/dITP diphosphohydrolase: rdgB.
  3'-AMP => Adenosine. 3'-AMP + H2O <=> Adenosine + Orthophosphate (R01562, EC 3.1.3.6). Catalysed by 5'/3'-nucleotidase: CW740_03965.
  Guanosine 3'-phosphate => Guanosine. Guanosine 3'-phosphate + H2O <=> Guanosine + Orthophosphate (R02148, EC 3.1.3.6). Catalysed by 5'/3'-nucleotidase: CW740_03965.
  Sulfate => Adenylyl sulfate. ATP + Sulfate <=> Diphosphate + Adenylyl sulfate (R00529, EC 2.7.7.4). Catalysed by sulfate adenylyltransferase subunit 1: CW740_04300; sulfate adenylyltransferase subunit 2: CW740_04295.
  Adenylyl sulfate => 3'-Phosphoadenylyl sulfate. ATP + Adenylyl sulfate <=> ADP + 3'-Phosphoadenylyl sulfate (R00509, EC 2.7.1.25). Catalysed by adenylylsulfate kinase: cysC (CW740_04310).

Modules complete in this genome
  De novo purine biosynthesis, PRPP + glutamine => IMP (M00048)
  Adenine ribonucleotide biosynthesis, IMP => ADP,ATP (M00049)
  Guanine ribonucleotide biosynthesis, IMP => GDP,GTP (M00050)
  Deoxyribonucleotide biosynthesis, ADP/GDP/CDP/UDP => dATP/dGTP/dCTP/dUTP (M00053)
  PRPP biosynthesis, ribose-5P => PRPP (M00005)
